Organism: Oceanospirillum linum. Proteins placed by automatic annotation (unreviewed entries).

Sub-pathway: protein N(6)-(lipoyl)lysine from octanoyl-[acyl-carrier-protein]
Step 1 of 2: lipoyl(octanoyl) transferase (EC 2.3.1.181). Genes: lipB (BTA35_0213615, A0A1T1H9H9)
  octanoyl-[ACP] + L-lysyl-[protein] = N(6)-octanoyl-L-lysyl-[protein] + holo-[ACP] + H(+) [RHEA:17665]
Step 2 of 2: lipoyl synthase (EC 2.8.1.8). Genes: lipA (BTA35_0213620, A0A1T1H9L9)
  [[Fe-S] cluster scaffold protein carrying a second [4Fe-4S](2+) cluster] + N(6)-octanoyl-L-lysyl-[protein] + 2 oxidized [2Fe-2S]-[ferredoxin] + 2 S-adenosyl-L-methionine + 4 H(+) = [[Fe-S] cluster scaffold protein] + N(6)-[(R)-dihydrolipoyl]-L-lysyl-[protein] + 4 Fe(3+) + 2 hydrogen sulfide + 2 5'-deoxyadenosine + 2 L-methionine + 2 reduced [2Fe-2S]-[ferredoxin] [RHEA:16585]

Pathway: protein lipoylation via endogenous pathway (protein modification) in Oceanospirillum linum.
